Organism: Cucumis sativus
Source: MapMan bin assignment (MapMan store resource 536)

Subgroup 1 (4):
csav3_1g004790, csav3_3g032920, csav3_3g043410, csav3_4g027350

Subgroup 2 (9):
csav3_6g037920, csav3_4g032890, csav3_4g032880, csav3_4g032840, csav3_5g014150, csav3_4g008280, csav3_4g032900, csav3_1g032970, csav3_7g022790

MapMan bin: Protein modification > phosphorylation > TKL protein kinase superfamily > LRR-VIII protein kinase families
Identifier: 18.4.1.8
Parent bin: Protein modification > phosphorylation > TKL protein kinase superfamily
Child terms with annotated genes: Protein modification > phosphorylation > TKL protein kinase superfamily > LRR-VIII protein kinase families > protein kinase (LRR-VIII-1) (4); Protein modification > phosphorylation > TKL protein kinase superfamily > LRR-VIII protein kinase families > protein kinase (LRR-VIII-2) (9)
